Organism: Brassica oleracea var. oleracea. Proteins placed by automatic annotation (unreviewed entries).

Sub-pathway: trans-cinnamate from L-phenylalanine
Step 1 of 1: phenylalanine ammonia-lyase (EC 4.3.1.24); phenylalanine/tyrosine ammonia-lyase (EC 4.3.1.25). Genes: Bo00703s080 (A0A0D2ZQN7), Bo03123s010 (A0A0D2ZWJ1), Bo2g005490 (A0A0D3AHR4), Bo4g030910 (A0A0D3BRB5), Bo4g145690 (A0A0D3C0X5), Bo4g186590 (A0A0D3C4P3), Bo5g137560 (A0A0D3CLH0), Bo6g067250 (A0A0D3CTK3), Bo8g082620 (A0A0D3DSQ4)
  L-phenylalanine = (E)-cinnamate + NH4(+) [RHEA:21384]

Pathway: trans-cinnamate biosynthesis (phenylpropanoid metabolism) in Brassica oleracea var. oleracea.
